Pathway: Vitamin B6 metabolism - Vagococcus xieshaowenii
KEGG pathway vac00750
Organism: Vagococcus xieshaowenii (Prokaryotes > Bacteria > Bacilli > Vagococcus)
Projected from a reference pathway through KEGG orthologs, so not all of it need apply to this organism.
Only part of this genome's gene assignments is listed here.
Class: Metabolism > Metabolism of cofactors and vitamins

Reactions:
  Pyridoxal => Pyridoxal phosphate. ATP + Pyridoxal <=> ADP + Pyridoxal phosphate (R00174, EC 2.7.1.35). Catalysed by pyridoxine kinase: thiD (E4Z98_02985), thiD (E4Z98_02990).
  Pyridoxine => Pyridoxine phosphate. ATP + Pyridoxine <=> ADP + Pyridoxine phosphate (R01909, EC 2.7.1.35). Catalysed by pyridoxine kinase: thiD.
  Pyridoxamine => Pyridoxamine phosphate. ATP + Pyridoxamine <=> ADP + Pyridoxamine phosphate (R02493, EC 2.7.1.35). Catalysed by pyridoxine kinase: thiD.
